Carnitine biosynthesis in Oenanthe oenanthe

Class: Amine and polyamine biosynthesis. Proteins placed by automatic annotation (unreviewed entries).

Member: trimethyllysine dioxygenase (EC 1.14.11.8). Genes: Tmlhe (OENOEN_R05585, A0A7L1DU36)
  N(6),N(6),N(6)-trimethyl-L-lysine + 2-oxoglutarate + O2 = (3S)-3-hydroxy-N(6),N(6),N(6)-trimethyl-L-lysine + succinate + CO2 [RHEA:14181]
Member: gamma-butyrobetaine dioxygenase (EC 1.14.11.1). Genes: Bbox1 (OENOEN_R05574, A0A7L1DSD2)
  4-(trimethylamino)butanoate + 2-oxoglutarate + O2 = carnitine + succinate + CO2 [RHEA:24028]
